MapMan bin: Vesicle trafficking
Species: Hordeum vulgare
Database: MapMan bin assignment (PLAZA 5.0)
Identifier: 22
Child terms with annotated genes: Vesicle trafficking > ER export trafficking (34); Vesicle trafficking > Golgi-ER retrograde trafficking (38); Vesicle trafficking > post-Golgi trafficking (263); Vesicle trafficking > endocytic trafficking (73); Vesicle trafficking > exocytic trafficking (50)

Vesicle trafficking > ER export trafficking (34):
Horvu_MOREX_2H01G011400, Horvu_MOREX_2H01G154100, Horvu_MOREX_2H01G171600, Horvu_MOREX_2H01G186800, Horvu_MOREX_2H01G525100, Horvu_MOREX_2H01G581000, Horvu_MOREX_2H01G677900, Horvu_MOREX_2H01G694600, Horvu_MOREX_3H01G178500, Horvu_MOREX_3H01G229500, Horvu_MOREX_3H01G277300, Horvu_MOREX_4H01G094800, Horvu_MOREX_4H01G108200, Horvu_MOREX_4H01G182000, Horvu_MOREX_4H01G217000, Horvu_MOREX_4H01G242200, Horvu_MOREX_5H01G144500, Horvu_MOREX_5H01G175300, Horvu_MOREX_5H01G286100, Horvu_MOREX_5H01G390200, Horvu_MOREX_5H01G397300, Horvu_MOREX_5H01G449400, Horvu_MOREX_5H01G557800, Horvu_MOREX_5H01G559400, Horvu_MOREX_5H01G685400,
Horvu_MOREX_5H01G707300, Horvu_MOREX_6H01G023300, Horvu_MOREX_6H01G334400, Horvu_MOREX_6H01G502800, Horvu_MOREX_7H01G010700, Horvu_MOREX_7H01G077300, Horvu_MOREX_7H01G194000, Horvu_MOREX_7H01G330000, Horvu_MOREX_7H01G462500

Vesicle trafficking > Golgi-ER retrograde trafficking (38):
- Horvu_MOREX_1H01G264000
- Horvu_MOREX_1H01G363600
- Horvu_MOREX_1H01G395800
- Horvu_MOREX_1H01G437400
- Horvu_MOREX_1H01G462000
- Horvu_MOREX_1H01G528500
- Horvu_MOREX_2H01G107500
- Horvu_MOREX_2H01G306100
- Horvu_MOREX_2H01G477000
- Horvu_MOREX_2H01G609000
- Horvu_MOREX_3H01G002700
- Horvu_MOREX_3H01G257900
- Horvu_MOREX_3H01G259000
- Horvu_MOREX_3H01G460300
- Horvu_MOREX_3H01G534700
- Horvu_MOREX_3H01G539500
- Horvu_MOREX_3H01G612600
- Horvu_MOREX_3H01G683000
- Horvu_MOREX_4H01G046200
- Horvu_MOREX_4H01G133100
- Horvu_MOREX_4H01G280000
- Horvu_MOREX_4H01G367300
- Horvu_MOREX_4H01G373400
- Horvu_MOREX_4H01G532600
- Horvu_MOREX_5H01G159600
- Horvu_MOREX_5H01G287200
- Horvu_MOREX_5H01G604200
- Horvu_MOREX_5H01G719300
- Horvu_MOREX_5H01G725300
- Horvu_MOREX_6H01G243600
- Horvu_MOREX_6H01G469200
- Horvu_MOREX_6H01G505200
- Horvu_MOREX_7H01G091000
- Horvu_MOREX_7H01G371100
- Horvu_MOREX_7H01G379600
- Horvu_MOREX_7H01G541500
- Horvu_MOREX_7H01G569800
- Horvu_MOREX_7H01G640600

Vesicle trafficking > post-Golgi trafficking (263):
Horvu_MOREX_1H01G014900, Horvu_MOREX_1H01G017200, Horvu_MOREX_1H01G017300, Horvu_MOREX_1H01G022000, Horvu_MOREX_1H01G195300, Horvu_MOREX_1H01G215800, Horvu_MOREX_1H01G218900, Horvu_MOREX_1H01G221800, Horvu_MOREX_1H01G240100, Horvu_MOREX_1H01G272500, Horvu_MOREX_1H01G281600, Horvu_MOREX_1H01G302700, Horvu_MOREX_1H01G318000, Horvu_MOREX_1H01G324800, Horvu_MOREX_1H01G336700, Horvu_MOREX_1H01G344500, Horvu_MOREX_1H01G362100, Horvu_MOREX_1H01G362900, Horvu_MOREX_1H01G408300, Horvu_MOREX_1H01G408400, Horvu_MOREX_1H01G415900, Horvu_MOREX_1H01G439100, Horvu_MOREX_1H01G450100, Horvu_MOREX_1H01G457500, Horvu_MOREX_1H01G461600,
Horvu_MOREX_1H01G466500, Horvu_MOREX_1H01G481200, Horvu_MOREX_1H01G492100, Horvu_MOREX_1H01G505900, Horvu_MOREX_1H01G510300, Horvu_MOREX_1H01G513000, Horvu_MOREX_1H01G519200, Horvu_MOREX_1H01G528900, Horvu_MOREX_1H01G544700, Horvu_MOREX_1H01G557400, Horvu_MOREX_1H01G567900, Horvu_MOREX_1H01G594100, Horvu_MOREX_2H01G013900, Horvu_MOREX_2H01G057300, Horvu_MOREX_2H01G057600, Horvu_MOREX_2H01G067300, Horvu_MOREX_2H01G074200, Horvu_MOREX_2H01G087900, Horvu_MOREX_2H01G116500, Horvu_MOREX_2H01G179100, Horvu_MOREX_2H01G184000, Horvu_MOREX_2H01G201900, Horvu_MOREX_2H01G228400, Horvu_MOREX_2H01G248900, Horvu_MOREX_2H01G268300,
Horvu_MOREX_2H01G269900, Horvu_MOREX_2H01G289000, Horvu_MOREX_2H01G300900, Horvu_MOREX_2H01G301300, Horvu_MOREX_2H01G326600, Horvu_MOREX_2H01G341400, Horvu_MOREX_2H01G350400, Horvu_MOREX_2H01G357700, Horvu_MOREX_2H01G376800, Horvu_MOREX_2H01G409800, Horvu_MOREX_2H01G413800, Horvu_MOREX_2H01G463200, Horvu_MOREX_2H01G490600, Horvu_MOREX_2H01G523800, Horvu_MOREX_2H01G555600, Horvu_MOREX_2H01G584300, Horvu_MOREX_2H01G610500, Horvu_MOREX_2H01G660200, Horvu_MOREX_2H01G700300, Horvu_MOREX_2H01G739600, Horvu_MOREX_2H01G751100, Horvu_MOREX_2H01G793500, Horvu_MOREX_2H01G797200, Horvu_MOREX_3H01G062400, Horvu_MOREX_3H01G062600,
Horvu_MOREX_3H01G080400, Horvu_MOREX_3H01G095100, Horvu_MOREX_3H01G109800, Horvu_MOREX_3H01G118500, Horvu_MOREX_3H01G141300, Horvu_MOREX_3H01G198300, Horvu_MOREX_3H01G203500, Horvu_MOREX_3H01G205500, Horvu_MOREX_3H01G232500, Horvu_MOREX_3H01G248000, Horvu_MOREX_3H01G288300, Horvu_MOREX_3H01G290700, Horvu_MOREX_3H01G330800, Horvu_MOREX_3H01G334100, Horvu_MOREX_3H01G346900, Horvu_MOREX_3H01G358100, Horvu_MOREX_3H01G360300, Horvu_MOREX_3H01G383900, Horvu_MOREX_3H01G392200, Horvu_MOREX_3H01G395400, Horvu_MOREX_3H01G401800, Horvu_MOREX_3H01G405000, Horvu_MOREX_3H01G424900, Horvu_MOREX_3H01G430100, Horvu_MOREX_3H01G430900,
Horvu_MOREX_3H01G485100, Horvu_MOREX_3H01G485800, Horvu_MOREX_3H01G508900, Horvu_MOREX_3H01G511100, Horvu_MOREX_3H01G526900, Horvu_MOREX_3H01G535100, Horvu_MOREX_3H01G538600, Horvu_MOREX_3H01G544600, Horvu_MOREX_3H01G547800, Horvu_MOREX_3H01G548300, Horvu_MOREX_3H01G570000, Horvu_MOREX_3H01G581100, Horvu_MOREX_3H01G660700, Horvu_MOREX_3H01G684500, Horvu_MOREX_3H01G688400, Horvu_MOREX_3H01G710300, Horvu_MOREX_3H01G711900, Horvu_MOREX_3H01G718400, Horvu_MOREX_4H01G012400, Horvu_MOREX_4H01G018600, Horvu_MOREX_4H01G018900, Horvu_MOREX_4H01G029600, Horvu_MOREX_4H01G045700, Horvu_MOREX_4H01G050000, Horvu_MOREX_4H01G070100,
Horvu_MOREX_4H01G071800, Horvu_MOREX_4H01G128500, Horvu_MOREX_4H01G133200, Horvu_MOREX_4H01G153800, Horvu_MOREX_4H01G164300, Horvu_MOREX_4H01G165400, Horvu_MOREX_4H01G208000, Horvu_MOREX_4H01G228300, Horvu_MOREX_4H01G253600, Horvu_MOREX_4H01G269100, Horvu_MOREX_4H01G277800, Horvu_MOREX_4H01G315600, Horvu_MOREX_4H01G324400, Horvu_MOREX_4H01G325200, Horvu_MOREX_4H01G328000, Horvu_MOREX_4H01G335800, Horvu_MOREX_4H01G339600, Horvu_MOREX_4H01G353300, Horvu_MOREX_4H01G368700, Horvu_MOREX_4H01G388100, Horvu_MOREX_4H01G404400, Horvu_MOREX_4H01G413800, Horvu_MOREX_4H01G414900, Horvu_MOREX_4H01G429300, Horvu_MOREX_4H01G460000,
Horvu_MOREX_4H01G464600, Horvu_MOREX_4H01G486100, Horvu_MOREX_4H01G505800, Horvu_MOREX_4H01G541400, Horvu_MOREX_5H01G004600, Horvu_MOREX_5H01G015700, Horvu_MOREX_5H01G053100, Horvu_MOREX_5H01G053900, Horvu_MOREX_5H01G099000, Horvu_MOREX_5H01G149000, Horvu_MOREX_5H01G151100, Horvu_MOREX_5H01G157700, Horvu_MOREX_5H01G163000, Horvu_MOREX_5H01G166200, Horvu_MOREX_5H01G191200, Horvu_MOREX_5H01G247400, Horvu_MOREX_5H01G254100, Horvu_MOREX_5H01G260500, Horvu_MOREX_5H01G262900, Horvu_MOREX_5H01G281900, Horvu_MOREX_5H01G296500, Horvu_MOREX_5H01G308100, Horvu_MOREX_5H01G313300, Horvu_MOREX_5H01G320400, Horvu_MOREX_5H01G376700,
Horvu_MOREX_5H01G419600, Horvu_MOREX_5H01G454000, Horvu_MOREX_5H01G462900, Horvu_MOREX_5H01G477100, Horvu_MOREX_5H01G478000, Horvu_MOREX_5H01G497700, Horvu_MOREX_5H01G529600, Horvu_MOREX_5H01G540000, Horvu_MOREX_5H01G554900, Horvu_MOREX_5H01G556200, Horvu_MOREX_5H01G603500, Horvu_MOREX_5H01G607300, Horvu_MOREX_5H01G607400, Horvu_MOREX_5H01G611200, Horvu_MOREX_5H01G628500, Horvu_MOREX_5H01G637400, Horvu_MOREX_5H01G660500, Horvu_MOREX_5H01G671500, Horvu_MOREX_5H01G681300, Horvu_MOREX_5H01G716100, Horvu_MOREX_5H01G716700, Horvu_MOREX_5H01G740000, Horvu_MOREX_5H01G743900, Horvu_MOREX_5H01G756900, Horvu_MOREX_6H01G066900,
Horvu_MOREX_6H01G093000, Horvu_MOREX_6H01G097100, Horvu_MOREX_6H01G104300, Horvu_MOREX_6H01G133900, Horvu_MOREX_6H01G194000, Horvu_MOREX_6H01G204900, Horvu_MOREX_6H01G218600, Horvu_MOREX_6H01G226300, Horvu_MOREX_6H01G254300, Horvu_MOREX_6H01G304700, Horvu_MOREX_6H01G318500, Horvu_MOREX_6H01G350100, Horvu_MOREX_6H01G353100, Horvu_MOREX_6H01G375500, Horvu_MOREX_6H01G402700, Horvu_MOREX_6H01G409800, Horvu_MOREX_6H01G415000, Horvu_MOREX_6H01G422600, Horvu_MOREX_6H01G430100, Horvu_MOREX_6H01G441000, Horvu_MOREX_6H01G479100, Horvu_MOREX_6H01G555000, Horvu_MOREX_6H01G557300, Horvu_MOREX_6H01G564100, Horvu_MOREX_6H01G584600,
Horvu_MOREX_6H01G603000, Horvu_MOREX_6H01G612200, Horvu_MOREX_7H01G043800, Horvu_MOREX_7H01G044100, Horvu_MOREX_7H01G143200, Horvu_MOREX_7H01G149500, Horvu_MOREX_7H01G230600, Horvu_MOREX_7H01G308400, Horvu_MOREX_7H01G316400, Horvu_MOREX_7H01G322700, Horvu_MOREX_7H01G334100, Horvu_MOREX_7H01G346100, Horvu_MOREX_7H01G358500, Horvu_MOREX_7H01G367400, Horvu_MOREX_7H01G369200, Horvu_MOREX_7H01G376000, Horvu_MOREX_7H01G378400, Horvu_MOREX_7H01G439500, Horvu_MOREX_7H01G445800, Horvu_MOREX_7H01G447300, Horvu_MOREX_7H01G450800, Horvu_MOREX_7H01G497700, Horvu_MOREX_7H01G519400, Horvu_MOREX_7H01G538900, Horvu_MOREX_7H01G539400,
Horvu_MOREX_7H01G543100, Horvu_MOREX_7H01G553700, Horvu_MOREX_7H01G559100, Horvu_MOREX_7H01G560000, Horvu_MOREX_7H01G610100, Horvu_MOREX_7H01G630500, Horvu_MOREX_7H01G641200, Horvu_MOREX_7H01G652100, Horvu_MOREX_7H01G656700, Horvu_MOREX_7H01G657000, Horvu_MOREX_7H01G698800, Horvu_MOREX_7H01G724700, Horvu_MOREX_7H01G736500

Vesicle trafficking > endocytic trafficking (73):
- Horvu_MOREX_7H01G471100
- Horvu_MOREX_4H01G454900
- Horvu_MOREX_3H01G087600
- Horvu_MOREX_Un01G068800
- Horvu_MOREX_1H01G384000
- Horvu_MOREX_5H01G635200
- Horvu_MOREX_3H01G349800
- Horvu_MOREX_1H01G321100
- Horvu_MOREX_3H01G352600
- Horvu_MOREX_7H01G606100
- Horvu_MOREX_6H01G407300
- Horvu_MOREX_4H01G345000
- Horvu_MOREX_2H01G254700
- Horvu_MOREX_5H01G256800
- Horvu_MOREX_7H01G133400
- Horvu_MOREX_2H01G563900
- Horvu_MOREX_4H01G549000
- Horvu_MOREX_7H01G696800
- Horvu_MOREX_2H01G766100
- Horvu_MOREX_4H01G115600
- Horvu_MOREX_3H01G529600
- Horvu_MOREX_3H01G059200
- Horvu_MOREX_5H01G511000
- Horvu_MOREX_4H01G045100
- Horvu_MOREX_3H01G200800
- Horvu_MOREX_7H01G717200
- Horvu_MOREX_1H01G264700
- Horvu_MOREX_5H01G250700
- Horvu_MOREX_5H01G549300
- Horvu_MOREX_6H01G317100
- Horvu_MOREX_3H01G544900
- Horvu_MOREX_3H01G514500
- Horvu_MOREX_4H01G308400
- Horvu_MOREX_3H01G377200
- Horvu_MOREX_3H01G485200
- Horvu_MOREX_6H01G187600
- Horvu_MOREX_3H01G270500
- Horvu_MOREX_5H01G462000
- Horvu_MOREX_5H01G477400
- Horvu_MOREX_4H01G184500
- Horvu_MOREX_1H01G274000
- Horvu_MOREX_4H01G345100
- Horvu_MOREX_7H01G441600
- Horvu_MOREX_1H01G005400
- Horvu_MOREX_4H01G060200
- Horvu_MOREX_7H01G410000
- Horvu_MOREX_5H01G291900
- Horvu_MOREX_3H01G464700
- Horvu_MOREX_3H01G546600
- Horvu_MOREX_3H01G615800
- Horvu_MOREX_6H01G169400
- Horvu_MOREX_3H01G394900
- Horvu_MOREX_4H01G345200
- Horvu_MOREX_5H01G593500
- Horvu_MOREX_1H01G257200
- Horvu_MOREX_2H01G010400
- Horvu_MOREX_5H01G461200
- Horvu_MOREX_7H01G271200
- Horvu_MOREX_3H01G713100
- Horvu_MOREX_1H01G449100
- Horvu_MOREX_5H01G523900
- Horvu_MOREX_6H01G170900
- Horvu_MOREX_4H01G197000
- Horvu_MOREX_2H01G444900
- Horvu_MOREX_1H01G554100
- Horvu_MOREX_1H01G450000
- Horvu_MOREX_7H01G532700
- Horvu_MOREX_1H01G217300
- Horvu_MOREX_1H01G297200
- Horvu_MOREX_7H01G610200
- Horvu_MOREX_7H01G361400
- Horvu_MOREX_6H01G231700
- Horvu_MOREX_6H01G297900

Vesicle trafficking > exocytic trafficking (50):
- Horvu_MOREX_6H01G008400
- Horvu_MOREX_4H01G156600
- Horvu_MOREX_2H01G412200
- Horvu_MOREX_5H01G197300
- Horvu_MOREX_3H01G590000
- Horvu_MOREX_1H01G417600
- Horvu_MOREX_7H01G396800
- Horvu_MOREX_7H01G377500
- Horvu_MOREX_2H01G653000
- Horvu_MOREX_3H01G601500
- Horvu_MOREX_4H01G427000
- Horvu_MOREX_4H01G076400
- Horvu_MOREX_2H01G727600
- Horvu_MOREX_2H01G771700
- Horvu_MOREX_5H01G356700
- Horvu_MOREX_2H01G394200
- Horvu_MOREX_2H01G446000
- Horvu_MOREX_3H01G263300
- Horvu_MOREX_3H01G315400
- Horvu_MOREX_3H01G464000
- Horvu_MOREX_7H01G368900
- Horvu_MOREX_2H01G332500
- Horvu_MOREX_3H01G544400
- Horvu_MOREX_7H01G586000
- Horvu_MOREX_7H01G326600
- Horvu_MOREX_2H01G264100
- Horvu_MOREX_1H01G153900
- Horvu_MOREX_6H01G467800
- Horvu_MOREX_1H01G481500
- Horvu_MOREX_5H01G213300
- Horvu_MOREX_5H01G352400
- Horvu_MOREX_1H01G450300
- Horvu_MOREX_5H01G217300
- Horvu_MOREX_6H01G145200
- Horvu_MOREX_2H01G771600
- Horvu_MOREX_5H01G642700
- Horvu_MOREX_7H01G314700
- Horvu_MOREX_3H01G445200
- Horvu_MOREX_1H01G132100
- Horvu_MOREX_4H01G134300
- Horvu_MOREX_4H01G091600
- Horvu_MOREX_3H01G298400
- Horvu_MOREX_3H01G590400
- Horvu_MOREX_4H01G141700
- Horvu_MOREX_3H01G509400
- Horvu_MOREX_2H01G403300
- Horvu_MOREX_2H01G631200
- Horvu_MOREX_6H01G408100
- Horvu_MOREX_7H01G147800
- Horvu_MOREX_2H01G268700
